Organism: Vibrio cincinnatiensis DSM 19608. Proteins placed by automatic annotation (unreviewed entries).

Sub-pathway: D-ribose 5-phosphate from D-ribulose 5-phosphate (non-oxidative stage)
Step 1 of 1: ribose-5-phosphate isomerase (EC 5.3.1.6). Genes: rpiA (SAMN02745782_01583, A0A1T4P705)
  aldehydo-D-ribose 5-phosphate = D-ribulose 5-phosphate [RHEA:14657]

Sub-pathway: D-glyceraldehyde 3-phosphate and beta-D-fructose 6-phosphate from D-ribose 5-phosphate and D-xylulose 5-phosphate (non-oxidative stage)
Step 2 of 3: transaldolase (EC 2.2.1.2). Genes: tal (SAMN02745782_03050, A0A1T4S6W1)
  D-sedoheptulose 7-phosphate + D-glyceraldehyde 3-phosphate = D-erythrose 4-phosphate + beta-D-fructose 6-phosphate [RHEA:17053]

Sub-pathway: D-ribulose 5-phosphate from D-glucose 6-phosphate (oxidative stage)
Step 1 of 3: glucose-6-phosphate dehydrogenase (NADP(+)) (EC 1.1.1.49); glucose-6-phosphate dehydrogenase [NAD(P)(+)] (EC 1.1.1.363). Genes: zwf (SAMN02745782_01465, A0A1T4NUD2)
  D-glucose 6-phosphate + NADP(+) = 6-phospho-D-glucono-1,5-lactone + NADPH + H(+) [RHEA:15841]
Step 2 of 3: 6-phosphogluconolactonase (EC 3.1.1.31). Genes: pgl (SAMN02745782_01464, A0A1T4NTV8)
  6-phospho-D-glucono-1,5-lactone + H2O = 6-phospho-D-gluconate + H(+) [RHEA:12556]
Step 3 of 3: phosphogluconate dehydrogenase (NADP(+)-dependent, decarboxylating) (EC 1.1.1.44). Genes: SAMN02745782_01463 (A0A1T4NTE4)
  6-phospho-D-gluconate + NADP(+) = D-ribulose 5-phosphate + CO2 + NADPH [RHEA:10116]

Pathway: pentose phosphate pathway (carbohydrate degradation) in Vibrio cincinnatiensis DSM 19608.
